# Lipid metabolism > lipid degradation

Organism: Utricularia gibba
Source: MapMan bin assignment (PLAZA 5.0)

Lipid metabolism > lipid degradation > triacylglycerol lipase activities (9):
- unitig_0.g101
- unitig_0.g664
- unitig_22.g5953
- unitig_26.g10173
- unitig_26.g9253
- unitig_27.g25188
- unitig_61.g26302
- unitig_747.g21503
- unitig_8.g4563

Lipid metabolism > lipid degradation > phospholipase activities (35):
- unitig_0.g114
- unitig_0.g1354
- unitig_0.g2321
- unitig_0.g441
- unitig_19.g30009
- unitig_21.g20295
- unitig_22.g5599
- unitig_22.g5668
- unitig_22.g5669
- unitig_26.g10205
- unitig_26.g9165
- unitig_37.g12302
- unitig_37.g12866
- unitig_37.g12932
- unitig_37.g12946
- unitig_46.g18590
- unitig_52.g17455
- unitig_60.g25701
- unitig_62.g23599
- unitig_736.g22657
- unitig_736.g22910
- unitig_744.g24483
- unitig_744.g24609
- unitig_744.g24624
- unitig_746.g26792
- unitig_747.g21615
- unitig_748.g7782
- unitig_748.g7971
- unitig_749.g13501
- unitig_8.g3682
- unitig_8.g5017
- unitig_88.g27792
- unitig_899.g14439
- unitig_899.g14943
- unitig_93.g30706

Lipid metabolism > lipid degradation > fatty acid degradation (18):
- unitig_0.g490
- unitig_0.g747
- unitig_21.g20324
- unitig_26.g10563
- unitig_27.g25253
- unitig_32.g10867
- unitig_52.g17410
- unitig_578.g16335
- unitig_699.g19618
- unitig_736.g22759
- unitig_746.g26658
- unitig_747.g21523
- unitig_747.g21753
- unitig_85.g27306
- unitig_85.g27368
- unitig_899.g15070
- unitig_899.g15245
- unitig_899.g15246

Lipid metabolism > lipid degradation > glycerol metabolism (7):
- unitig_88.g27816
- unitig_22.g5429
- unitig_699.g19091
- unitig_27.g24951
- unitig_27.g24952
- unitig_21.g20649
- unitig_8.g3866

Lipid metabolism > lipid degradation > sphingolipid degradation (7):
- unitig_578.g16132
- unitig_749.g14217
- unitig_26.g9976
- unitig_736.g22897
- unitig_37.g12341
- unitig_26.g10407
- unitig_578.g16274

Identifier: 5.7
Parent bin: Lipid metabolism
Child terms with annotated genes: Lipid metabolism > lipid degradation > triacylglycerol lipase activities (9); Lipid metabolism > lipid degradation > phospholipase activities (35); Lipid metabolism > lipid degradation > fatty acid degradation (18); Lipid metabolism > lipid degradation > glycerol metabolism (7); Lipid metabolism > lipid degradation > sphingolipid degradation (7)
